EMBL GEMs Marinactinospora thermotolerans DSM 45154: Transport, Outer Membrane
Organism: Marinactinospora thermotolerans DSM 45154
14 reactions and 2 genes.
The model file names no subsystems; reactions are grouped by the subsystem or pathway that their identifiers have in BiGG, VMH, KEGG or MetaCyc, so a group may be only a fragment of its pathway.

reaction | equation | compartment | EC | gene rule | PMID
Ketogluconate transport via diffusion  extracellular to periplasm | 2-Dehydro-D-gluconate [extracellular space] ⇌ 2-Dehydro-D-gluconate [periplasm] | several | - | - | -
3,4DHBZt2 | 3,4-Dihydroxybenzoate [extracellular space] ⇌ 3,4-Dihydroxybenzoate [periplasm] | several | - | - | -
3-methylbutanoic acid transport via diffusion (extracellular to periplasm) | 3-Methylbutanoic acid [extracellular space] ⇌ 3-Methylbutanoic acid [periplasm] | several | - | WP_078762170.1 | -
4-hydroxybenzaldehyde transport via diffusion (extracellular to periplasm) | 4-Hydroxybenzaldehyde [extracellular space] ⇌ 4-Hydroxybenzaldehyde [periplasm] | several | - | WP_078762170.1 | -
4-Hydroxybenzoate transport (extracellular) | 4-Hydroxybenzoate [extracellular space] ⇌ 4-Hydroxybenzoate [periplasm] | several | - | WP_078762170.1 | -
Arsenate transporter (extracellular to periplasm) | Arsenate [extracellular space] ⇌ Arsenate [periplasm] | several | - | WP_078762170.1 | -
Benzyl alcohol transport via diffusion (extraorganism to periplasm) | Benzyl alcohol [periplasm] ⇌ Benzyl alcohol [extracellular space] | several | - | WP_078762170.1 | -
Benzoate transport via diffusion (extracellular to periplasm) | Benzoate [extracellular space] ⇌ Benzoate [periplasm] | several | - | WP_078762170.1 | -
Fe-enterobactin transport via ton system (extracellular) | Fe-enterobactin [extracellular space] + H+ [periplasm] → H+ [cytosol] + Fe-enterobactin [periplasm] | several | - | - | -
Guanine transport via diffusion (extracellular to periplasm) | Guanine [extracellular space] ⇌ Guanine [periplasm] | several | - | WP_078762170.1 | -
4-hydroxyphenylacetate transport via diffusion (extracellular to periplasm) | 4-Hydroxyphenylacetate [extracellular space] ⇌ 4-Hydroxyphenylacetate [periplasm] | several | - | WP_078762283.1 | -
Isobutyrate transport via diffusion (extracellular to periplasm) | Isobutyrate [extracellular space] ⇌ Isobutyrate [periplasm] | several | - | WP_078762170.1 | -
Octadecenoate (n-C18:1) transport via facilitated irreversible diffusion (extracellular to periplasm) | Octadecenoate (n-C18:1) [extracellular space] → Octadecenoate (n-C18:1) [periplasm] | several | - | - | -
Toluene  outer membrane porin transport | Toluene [extracellular space] ⇌ Toluene [periplasm] | several | - | WP_078762170.1 | -

Genes: WP_078762170.1, WP_078762283.1